Organism: Populus trichocarpa
Source: MapMan bin assignment (PLAZA 5.0)

Genes assigned to this bin (1):
- LOC7484382 (protein SHORTAGE IN CHIASMATA 1)

MapMan bin: Cell cycle organisation > mitosis and meiosis > meiotic recombination > meiotic crossover > class I interference-sensitive crossover pathway > SHOC1-PTD heterodimer > endonuclease component SHOC1/ZIP2
Identifier: 13.3.5.5.1.4.2
Parent bin: Cell cycle organisation > mitosis and meiosis > meiotic recombination > meiotic crossover > class I interference-sensitive crossover pathway > SHOC1-PTD heterodimer
